Pathway: Riboflavin metabolism - Ignavigranum ruoffiae
KEGG pathway iru00740
Organism: Ignavigranum ruoffiae (Prokaryotes > Bacteria > Bacilli > Ignavigranum)
The steps and any description are KEGG's general ones. This genome's genes are matched to them by orthology.
Only part of this genome's gene assignments is listed here.
Class: Metabolism > Metabolism of cofactors and vitamins

Riboflavin biosynthesis, plants and bacteria, GTP => riboflavin/FMN/FAD (module M00125, complete in this genome):
(1) GTP => 2,5-Diamino-6-(5-phospho-D-ribosylamino)pyrimidin-4(3H)-one. Reaction R00425.
(2) 2,5-Diamino-6-(5-phospho-D-ribosylamino)pyrimidin-4(3H)-one => 5-Amino-6-(5'-phosphoribosylamino)uracil. 2,5-Diamino-6-(5-phospho-D-ribosylamino)pyrimidin-4(3H)-one + H2O <=> 5-Amino-6-(5'-phosphoribosylamino)uracil + Ammonia (R03459, EC 3.5.4.26). Catalysed by diaminohydroxyphosphoribosylaminopyrimidine deaminase / 5-amino-6-(5-phosphoribosylamino)uracil reductase: ribD (M0R79_00615).
(3) 5-Amino-6-(5'-phosphoribosylamino)uracil => 5-Amino-6-(5'-phospho-D-ribitylamino)uracil. 5-Amino-6-(5'-phospho-D-ribitylamino)uracil + NADP+ <=> 5-Amino-6-(5'-phosphoribosylamino)uracil + NADPH + H+ (R03458, EC 1.1.1.193). Catalysed by diaminohydroxyphosphoribosylaminopyrimidine deaminase / 5-amino-6-(5-phosphoribosylamino)uracil reductase: ribD.
(4) 5-Amino-6-(5'-phospho-D-ribitylamino)uracil => 5-Amino-6-(1-D-ribitylamino)uracil. Reaction R07280.
(5) New starting compound: D-Ribulose 5-phosphate => L-3,4-Dihydroxybutan-2-one 4-phosphate. Reaction R07281.
(6) 5-Amino-6-(1-D-ribitylamino)uracil + L-3,4-Dihydroxybutan-2-one 4-phosphate => 6,7-Dimethyl-8-(D-ribityl)lumazine. 5-Amino-6-(1-D-ribitylamino)uracil + L-3,4-Dihydroxybutan-2-one 4-phosphate <=> 6,7-Dimethyl-8-(D-ribityl)lumazine + 2 H2O + Orthophosphate (R04457, EC 2.5.1.78). Catalysed by 6,7-dimethyl-8-ribityllumazine synthase: ribE (M0R79_00600).
(7) 6,7-Dimethyl-8-(D-ribityl)lumazine => Riboflavin. Reaction R00066.
(8) Riboflavin => FMN. ATP + Riboflavin <=> ADP + FMN (R00549, EC 2.7.1.26). Catalysed by riboflavin kinase / FMN adenylyltransferase: ribF (M0R79_07445).
(9) FMN => FAD. ATP + FMN <=> Diphosphate + FAD (R00161, EC 2.7.7.2). Catalysed by riboflavin kinase / FMN adenylyltransferase: ribF.

Further reactions:
* Prenol => Dimethylallyl phosphate. Prenol + ATP <=> Dimethylallyl phosphate + ADP (R12897, EC 2.7.1.-). Catalysed by hydroxyethylthiazole kinase: thiM (M0R79_01785).

Modules complete in this genome:
* Riboflavin biosynthesis, plants and bacteria, GTP => riboflavin/FMN/FAD (M00125)
